Protein biosynthesis > organelle machinery > mitochondrial ribosome > small ribosomal subunit proteome > component mtRPS4
Eucalyptus grandis, MapMan bin assignment (PLAZA 5.0)

Identifier: 17.7.1.2.3
Parent bin: Protein biosynthesis > organelle machinery > mitochondrial ribosome > small ribosomal subunit proteome

Genes assigned to this bin (2):
- Eucgr.H02717
- Eucgr.C02512
